Organism: Geofilum rubicundum JCM 15548. Proteins placed by automatic annotation (unreviewed entries).

Sub-pathway: L-homocysteine from S-adenosyl-L-homocysteine
Step 1 of 1: adenosylhomocysteinase (EC 3.13.2.1). Genes: ahcY (JCM15548_11414, A0A0E9LVT8)
  S-adenosyl-L-homocysteine + H2O = L-homocysteine + adenosine [RHEA:21708]

Pathway: L-homocysteine biosynthesis (amino-acid biosynthesis) in Geofilum rubicundum JCM 15548.
